A KEGG organism pathway
Organism: Methanohalophilus halophilus (Prokaryotes > Archaea > Methanobacteriota > Methanohalophilus)
Genes are placed on KEGG's reference pathway by orthology. The organism may not use every step.

[Reactions]
D-Ribose 5-phosphate + D-Glyceraldehyde 3-phosphate + L-Glutamine => Pyridoxal phosphate. D-Ribose 5-phosphate + D-Glyceraldehyde 3-phosphate + L-Glutamine <=> Pyridoxal phosphate + L-Glutamate + 3 H2O + Orthophosphate (R10089, EC 4.3.3.6). Catalysed by pyridoxal 5'-phosphate synthase pdxS subunit: BHR79_09265; pyridoxal 5'-phosphate synthase pdxT subunit: BHR79_09260.
O-Phospho-4-hydroxy-L-threonine => 4-Hydroxy-L-threonine. O-Phospho-4-hydroxy-L-threonine + H2O <=> 4-Hydroxy-L-threonine + Orthophosphate (R05086, EC 4.2.3.1). Catalysed by threonine synthase: BHR79_05420.

This pathway is Vitamin B6 metabolism - Methanohalophilus halophilus.
KEGG pathway mhaz00750
Class: Metabolism > Metabolism of cofactors and vitamins

[Modules complete in this genome]
Pyridoxal phosphate biosynthesis, R5P + glyceraldehyde-3P + glutamine => pyridoxal-P (M00916)
